Fe(II) oxidation in Minicystis rosea
Subsystem of Minicystis-rosea (paromita98/RECONSTRUCTION-OF-GENOME-SCALE-METABOLIC-MODEL), a genome-scale metabolic model of Minicystis rosea. It holds 4 reactions and 7 genes.

reaction | equation | compartment | EC | gene rule | PMID
Ferrocytochrome-c:oxygen oxidoreductase | 4 H+ + O2 + 4 Cytochrome c2+ => 2 H2O + 4 Cytochrome c3+ | cytosol | 1.9.3.1 | NZ_CP016211_1_1353825_1352341 or NZ_CP016211_1_5799808_5798279 | -
quinone reductase | H+ + NADH + Menaquinone 7 => NAD + mql7 | cytosol | 1.6.5.2 | - | -
NADH:ubiquinone oxidoreductase | H+ + NADH + Q => NAD + QH2 | cytosol | 1.6.5.9 | (NZ_CP016211_1_10137643_10136294 or NZ_CP016211_1_5599999_5598677) and NZ_CP016211_1_11924493_11925500 and NZ_CP016211_1_5598311_5597118 and NZ_CP016211_1_5605064_5603817 | -
quinone reductase | H+ + NADH + 2-Demethylmenaquinone 8 => NAD + 2-Demethylmenaquinol 8 | cytosol | 1.6.5.2 | - | -

Genes: NZ_CP016211_1_1353825_1352341, NZ_CP016211_1_5799808_5798279, NZ_CP016211_1_10137643_10136294, NZ_CP016211_1_5599999_5598677, NZ_CP016211_1_11924493_11925500, NZ_CP016211_1_5598311_5597118, NZ_CP016211_1_5605064_5603817